Tryptophan metabolism - Rouxiella chamberiensis
KEGG pathway rcb00380
Organism: Rouxiella chamberiensis (Prokaryotes > Bacteria > Enterobacteria > Rouxiella)
The steps and any description are KEGG's general ones. This genome's genes are matched to them by orthology.
Class: Metabolism > Amino acid metabolism

Reactions
  3-Hydroxyanthranilate => Cinnavalininate. 2 3-Hydroxyanthranilate + 4 Oxygen <=> Cinnavalininate + 2 Superoxide + 2 Hydrogen peroxide + 2 H+ (R02670, EC 1.11.1.21). Catalysed by catalase-peroxidase: O1V66_02970.
  Indolepyruvate => Indole-3-acetaldehyde. Indolepyruvate <=> Indole-3-acetaldehyde + CO2 (R01974, EC 4.1.1.74). Catalysed by indolepyruvate decarboxylase: O1V66_01350.
  Indole-3-acetaldehyde => Indole-3-acetate. Indole-3-acetaldehyde + NAD+ + H2O <=> Indole-3-acetate + NADH + H+ (R02678, EC 1.2.1.3). Catalysed by aldehyde dehydrogenase (NAD+): O1V66_06320.
  3-Indoleacetonitrile => Indole-3-acetate. 3-Indoleacetonitrile + 2 H2O <=> Indole-3-acetate + Ammonia (R03093, EC 3.5.5.1). Catalysed by nitrilase: O1V66_15510, O1V66_04665.
  2-Oxoadipate => Glutaryl-CoA. 2-Oxoadipate + CoA + NAD+ <=> Glutaryl-CoA + CO2 + NADH + H+ (R01933, EC 1.2.1.-). Catalysed by dihydrolipoyl dehydrogenase: lpdA (O1V66_14250).
  Crotonoyl-CoA => (S)-3-Hydroxybutanoyl-CoA. (S)-3-Hydroxybutanoyl-CoA <=> Crotonoyl-CoA + H2O (R03026, EC 4.2.1.17). Catalysed by 3-hydroxyacyl-CoA dehydrogenase / enoyl-CoA hydratase / 3-hydroxybutyryl-CoA epimerase / enoyl-CoA isomerase: fadB (O1V66_15980).
  (S)-3-Hydroxybutanoyl-CoA => Acetoacetyl-CoA. (S)-3-Hydroxybutanoyl-CoA + NAD+ <=> Acetoacetyl-CoA + NADH + H+ (R01975, EC 1.1.1.35). Catalysed by 3-hydroxyacyl-CoA dehydrogenase / enoyl-CoA hydratase / 3-hydroxybutyryl-CoA epimerase / enoyl-CoA isomerase: fadB.
  5-Hydroxyindoleacetaldehyde => 5-Hydroxyindoleacetate. 5-Hydroxyindoleacetaldehyde + NAD+ + H2O <=> 5-Hydroxyindoleacetate + H+ + NADH (R04903, EC 1.2.1.3). Catalysed by aldehyde dehydrogenase (NAD+): O1V66_06320.
